A KEGG organism pathway
Organism: Azotobacter vinelandii DJ (Prokaryotes > Bacteria > other Gammaproteobacteria > Azotobacter)
The steps and any description are KEGG's general ones. This genome's genes are matched to them by orthology.

[Reaction sequence 1 (genes listed for only part of it)]
1) UDP-N-acetyl-alpha-D-glucosamine => UDP-3-O-(3-hydroxytetradecanoyl)-N-acetylglucosamine. (3R)-3-Hydroxytetradecanoyl-[acyl-carrier protein] + UDP-N-acetyl-alpha-D-glucosamine <=> Acyl-carrier protein + UDP-3-O-(3-hydroxytetradecanoyl)-N-acetylglucosamine (R04567, EC 2.3.1.129). Catalysed by UDP-N-acetylglucosamine acyltransferase: lpxA (Avin_38870).
2) UDP-3-O-(3-hydroxytetradecanoyl)-N-acetylglucosamine => UDP-3-O-(3-hydroxytetradecanoyl)-D-glucosamine. UDP-3-O-(3-hydroxytetradecanoyl)-N-acetylglucosamine + H2O <=> UDP-3-O-(3-hydroxytetradecanoyl)-D-glucosamine + Acetate (R04587, EC 3.5.1.108). Catalysed by UDP-3-O-[3-hydroxymyristoyl] N-acetylglucosamine deacetylase: lpxC (Avin_13320).
3) UDP-3-O-(3-hydroxytetradecanoyl)-D-glucosamine => UDP-2,3-bis(3-hydroxytetradecanoyl)glucosamine. UDP-3-O-(3-hydroxytetradecanoyl)-D-glucosamine + (3R)-3-Hydroxytetradecanoyl-[acyl-carrier protein] <=> UDP-2,3-bis(3-hydroxytetradecanoyl)glucosamine + Acyl-carrier protein (R04550, EC 2.3.1.191). Catalysed by UDP-3-O-[3-hydroxymyristoyl] glucosamine N-acyltransferase: lpxD (Avin_38890).
4) UDP-2,3-bis(3-hydroxytetradecanoyl)glucosamine => Lipid X. UDP-2,3-bis(3-hydroxytetradecanoyl)glucosamine + H2O <=> UMP + Lipid X (R04549, EC 3.6.1.54). Catalysed by UDP-2,3-diacylglucosamine hydrolase: lpxH (Avin_23500).
5) UDP-2,3-bis(3-hydroxytetradecanoyl)glucosamine + Lipid X => Lipid A disaccharide. UDP-2,3-bis(3-hydroxytetradecanoyl)glucosamine + Lipid X <=> UDP + Lipid A disaccharide (R04606, EC 2.4.1.182). Catalysed by lipid-A-disaccharide synthase: lpxB (Avin_38860).
6) Lipid A disaccharide => 2,3,2'3'-Tetrakis(3-hydroxytetradecanoyl)-D-glucosaminyl-1,6-beta-D-glucosamine 1,4'-bisphosphate. ATP + Lipid A disaccharide <=> ADP + 2,3,2'3'-Tetrakis(3-hydroxytetradecanoyl)-D-glucosaminyl-1,6-beta-D-glucosamine 1,4'-bisphosphate (R04657, EC 2.7.1.130). Catalysed by tetraacyldisaccharide 4'-kinase: lpxK (Avin_14760).
7) 2,3,2'3'-Tetrakis(3-hydroxytetradecanoyl)-D-glucosaminyl-1,6-beta-D-glucosamine 1,4'-bisphosphate => 3-Deoxy-D-manno-octulosonyl-lipid IV(A). 2,3,2'3'-Tetrakis(3-hydroxytetradecanoyl)-D-glucosaminyl-1,6-beta-D-glucosamine 1,4'-bisphosphate + CMP-3-deoxy-D-manno-octulosonate <=> 3-Deoxy-D-manno-octulosonyl-lipid IV(A) + CMP (R04658, EC 2.4.99.12). Catalysed by 3-deoxy-D-manno-octulosonic-acid transferase: Avin_44610.
8) 3-Deoxy-D-manno-octulosonyl-lipid IV(A) => KDO2-lipid IVA. 3-Deoxy-D-manno-octulosonyl-lipid IV(A) + CMP-3-deoxy-D-manno-octulosonate <=> KDO2-lipid IVA + CMP (R05074, EC 2.4.99.13). Catalysed by 3-deoxy-D-manno-octulosonic-acid transferase: Avin_44610.
9) KDO2-lipid IVA => Lauroyl-KDO2-lipid IV(A). Dodecanoyl-[acyl-carrier protein] + KDO2-lipid IVA <=> Lauroyl-KDO2-lipid IV(A) + Acyl-carrier protein (R05146, EC 2.3.1.241). Catalysed by Kdo2-lipid IVA lauroyltransferase/acyltransferase: htrB (Avin_35100).
10) Lauroyl-KDO2-lipid IV(A) => KDO2-lipid A. Reaction R05075. No gene is listed for this step.

[Further reactions]
  Lipid IVB => Deacyl-lipid IVB. Lipid IVB + H2O <=> Deacyl-lipid IVB + (R)-3-Hydroxymyristic acid (R12198, EC 3.1.1.-). Catalysed by lipid A 3-O-deacylase: pagL (Avin_01920).
  2,3,2'3'-Tetrakis(3-hydroxytetradecanoyl)-D-glucosaminyl-1,6-beta-D-glucosamine 1,4'-bisphosphate => Deacyl-lipid IVA. 2,3,2'3'-Tetrakis(3-hydroxytetradecanoyl)-D-glucosaminyl-1,6-beta-D-glucosamine 1,4'-bisphosphate + H2O <=> Deacyl-lipid IVA + (R)-3-Hydroxymyristic acid (R12199, EC 3.1.1.-). Catalysed by lipid A 3-O-deacylase: pagL.
  KDO2-lipid A => (S)-2-Hydroxymyristate-modified lipid A. KDO2-lipid A + 2-Oxoglutarate + Oxygen <=> (S)-2-Hydroxymyristate-modified lipid A + Succinate + CO2 (R12210, EC 1.14.11.-). Catalysed by beta-hydroxylase: lpxO (Avin_51640).
  D-Arabinose 5-phosphate => 3-Deoxy-D-manno-octulosonate 8-phosphate. 3-Deoxy-D-manno-octulosonate 8-phosphate + Orthophosphate <=> Phosphoenolpyruvate + D-Arabinose 5-phosphate + H2O (R03254, EC 2.5.1.55). Catalysed by 2-dehydro-3-deoxyphosphooctonate aldolase (KDO 8-P synthase): kdsA (Avin_24680), kdsA (Avin_38800).
  3-Deoxy-D-manno-octulosonate 8-phosphate => 3-Deoxy-D-manno-octulosonate. 3-Deoxy-D-manno-octulosonate 8-phosphate + H2O <=> 3-Deoxy-D-manno-octulosonate + Orthophosphate (R03350, EC 3.1.3.45). Catalysed by 3-deoxy-D-manno-octulosonate 8-phosphate phosphatase (KDO 8-P phosphatase): Avin_12830.
  3-Deoxy-D-manno-octulosonate => CMP-3-deoxy-D-manno-octulosonate. CTP + 3-Deoxy-D-manno-octulosonate <=> Diphosphate + CMP-3-deoxy-D-manno-octulosonate (R03351, EC 2.7.7.38). Catalysed by 3-deoxy-manno-octulosonate cytidylyltransferase (CMP-KDO synthetase): kdsB (Avin_14780).
  Sedoheptulose 7-phosphate <=> D-glycero-beta-D-manno-Heptose 7-phosphate (R05645, EC 5.3.1.28). Catalysed by D-sedoheptulose 7-phosphate isomerase: gmhA (Avin_13120).
  D-glycero-beta-D-manno-Heptose 7-phosphate => D-glycero-beta-D-manno-Heptose 1,7-bisphosphate. ATP + D-glycero-beta-D-manno-Heptose 7-phosphate <=> ADP + D-glycero-beta-D-manno-Heptose 1,7-bisphosphate (R05646, EC 2.7.1.167). Catalysed by D-beta-D-heptose 7-phosphate kinase / D-beta-D-heptose 1-phosphate adenosyltransferase: rfaE (Avin_44680).
  D-glycero-beta-D-manno-Heptose 1,7-bisphosphate => D-glycero-beta-D-manno-Heptose 1-phosphate. D-glycero-beta-D-manno-Heptose 1,7-bisphosphate + H2O <=> D-glycero-beta-D-manno-Heptose 1-phosphate + Orthophosphate (R05647, EC 3.1.3.82). Catalysed by D-glycero-D-manno-heptose 1,7-bisphosphate phosphatase: Avin_00090.
  D-glycero-beta-D-manno-Heptose 1-phosphate => ADP-D-glycero-beta-D-manno-heptose. ATP + D-glycero-beta-D-manno-Heptose 1-phosphate <=> Diphosphate + ADP-D-glycero-beta-D-manno-heptose (R05644, EC 2.7.7.70). Catalysed by D-beta-D-heptose 7-phosphate kinase / D-beta-D-heptose 1-phosphate adenosyltransferase: rfaE.
  Sedoheptulose 7-phosphate <=> D-glycero-alpha-D-manno-Heptose 7-phosphate (R09769, EC 5.3.1.28). Catalysed by D-sedoheptulose 7-phosphate isomerase: gmhA.
  D-glycero-alpha-D-manno-Heptose 1,7-bisphosphate => D-glycero-alpha-D-manno-Heptose 1-phosphate. D-glycero-alpha-D-manno-Heptose 1,7-bisphosphate + H2O <=> D-glycero-alpha-D-manno-Heptose 1-phosphate + Orthophosphate (R09771, EC 3.1.3.83). Catalysed by D-glycero-D-manno-heptose 1,7-bisphosphate phosphatase: Avin_00090.
  Octadecanoyl-[acyl-carrier protein] + H. pylori KDO2-lipid IVA <=> Stearoyl-KDO2-lipid IVA + Acyl-carrier protein (R12193, EC 2.3.1.-). Catalysed by Kdo2-lipid IVA lauroyltransferase/acyltransferase: htrB.
  D-Arabinose 5-phosphate <=> D-Ribulose 5-phosphate (R01530, EC 5.3.1.13). Catalysed by arabinose-5-phosphate isomerase: kpsF (Avin_12840).
  3-Deoxy-D-manno-octulosonyl-lipid IV(A) + CMP-3-deoxy-D-manno-octulosonate <=> Di[3-deoxy-D-manno-octulosonyl]-lipid IV(A) + CMP (R06285, EC 2.4.99.13). Catalysed by 3-deoxy-D-manno-octulosonic-acid transferase: Avin_44610.

[Other genes on the map]
  Avin_44850: lipopolysaccharide heptosyltransferase I, waaC [K02841; EC 2.4.99.23]
  Avin_44860: lipopolysaccharide heptosyltransferase II-LPS biosynthesis, waaF [K02843; EC 2.4.99.24]
  waaP (Avin_44830): Lipopolysaccharide kinase [K02848; EC 2.7.1.235]
  Avin_04430: membrane-bound sulfate ester hydrolase [K19353; EC 2.7.8.-]
  waaG (Avin_44840): Lipopolysaccharide core biosynthesis protein [K02844; EC 2.4.1.-]

This pathway is Lipopolysaccharide biosynthesis - Azotobacter vinelandii DJ.
KEGG pathway avn00540
Class: Metabolism > Glycan biosynthesis and metabolism
